Organism: Phyllostachys edulis
Source: MosobambooCyc enzyme list, placed on PMN pathways by enzyme name (computationally predicted pathway/genome database)
The source copy stores no step order; order and directions below are inferred from shared metabolites.

Reaction steps:
1. ATP + L-aspartate + ammonium => diphosphate + AMP + L-asparagine + H+ (EC 6.3.1.1)
   enzyme: asparagine synthetase, encoded by PH02Gene00063, PH02Gene28153, PH02Gene47850, PH02Gene23545, PH02Gene03391, PH02Gene35225, PH02Gene05300
2. ATP + L-aspartate + L-glutamine + H2O => AMP + diphosphate + L-asparagine + L-glutamate + H+ (EC 6.3.5.4)
   enzyme: L-aspartate:L-glutamine amido-ligase (AMP-forming), encoded by PH02Gene00063, PH02Gene28153, PH02Gene47850, PH02Gene23545, PH02Gene03391, PH02Gene35225, PH02Gene05300

Genes (7): PH02Gene00063, PH02Gene28153, PH02Gene47850, PH02Gene23545, PH02Gene03391, PH02Gene35225, PH02Gene05300

This is the pathway superpathway of L-asparagine biosynthesis

Identifier: PWY0-1325
Pathway class: L-asparagine Biosynthesis
Sub-pathways: L-asparagine biosynthesis II; L-asparagine biosynthesis I
Evidence in the reference record: computational

Summary (from the reference record of this pathway):
L-asparagine is synthesized in Escherichia coli from L-aspartate by either of two reactions, utilizing either L-glutamine or ammonia as the amino group donor. Both reactions are ATP driven and yield AMP and pyrophosphate.

The first reaction is catalyzed only by asparagine synthetase B, while the second reaction is catalyzed by both asparagine synthetase A and asparagine synthetase B,

Null mutations in both encoding genes, asnA and asnB, result in asparagine auxotrophy, as does a null mutation only in asnB under conditions of ammonia-limited growth. A null mutation only in asnA has no observable phenotype.

The only known role of asparagine in the metabolism of Escherichia coli is as a constituent of protein.

Review: Reitzer, L. (2004) "Biosynthesis of Glutamate, Aspartate, Asparagine, L-Alanine, and D-Alanine." EcoSal 3.6.1.3 [ECOSAL].
